Gut microbiome atlas model msp_1841: Glycolysis / Gluconeogenesis
Organism: unclassified Alistipes (metagenomic species pangenome msp_1841)
16 reactions.
The model file names no subsystems; reactions are grouped by the subsystem or pathway that their identifiers have in BiGG, VMH, KEGG or MetaCyc, so a group may be only a fragment of its pathway.

- ATP + Oxaloacetate + H+ → ADP + CO2 + Phosphoenolpyruvate in the cytosol. ATP:oxaloacetate carboxy-lyase (transphosphorylating) (EC 4.1.1.49), no gene assigned.
- ADP + Phosphoenolpyruvate → ATP + Pyruvate in the cytosol. ATP:pyruvate O2-phosphotransferase (EC 2.7.1.40), no gene assigned.
- Pyruvate + TPP + H+ → CO2 + 2-Hydroxyethyl-ThPP in the cytosol. pyruvate:thiamin diphosphate acetaldehydetransferase (EC 1.2.4.1, 2.2.1.6, 4.1.1.1), no gene assigned.
- CoA + Pyruvate + 2 Oxidizedferredoxin → CO2 + Acetyl-CoA + 2 H+ + 2 Reducedferredoxin in the cytosol. pyruvate:ferredoxin 2-oxidoreductase (CoA-acetylating) (EC 1.2.7.1), no gene assigned.
- Acetyl-CoA + Dihydrolipoamide ⇌ CoA + S-Acetyldihydrolipoamide in the cytosol. acetyl-CoA:enzyme N6-(dihydrolipoyl)lysine S-acetyltransferase (EC 2.3.1.12), no gene assigned.
- 2-Phospho-D-glycerate ⇌ H2O + Phosphoenolpyruvate in the cytosol. 2-Phospho-D-glycerate hydro-lyase (EC 4.2.1.11), no gene assigned.
- Glucose-1-phosphate ⇌ D-glucose-6-phosphate in the cytosol. alpha-D-Glucose 1-phosphate 1,6-phosphomutase (EC 5.4.2.2, 5.4.2.5), no gene assigned.
- D-glucose-6-phosphate ⇌ beta-D-Glucose 6-phosphate in the cytosol. alpha-D-Glucose 6-phosphate ketol-isomerase (EC 5.1.3.15, 5.3.1.9), no gene assigned.
- beta-D-Glucose 6-phosphate ⇌ D-fructose-6-phosphate in the cytosol. beta-D-Glucose 6-phosphate ketol-isomerase (EC 5.3.1.9), no gene assigned.
- Glyceraldehyde3-phosphate ⇌ Glycerone-phosphate in the cytosol. D-Glyceraldehyde-3-phosphate ketol-isomerase (EC 5.3.1.1), no gene assigned.
- NAD + Phosphate + Glyceraldehyde3-phosphate ⇌ NADH + 1,3-Bisphospho-D-glycerate in the cytosol. D-Glyceraldehyde-3-phosphate:NAD+ oxidoreductase(phosphorylating) (EC 1.2.1.12, 1.2.1.13, 1.2.1.59), no gene assigned.
- ADP + 1,3-Bisphospho-D-glycerate → ATP + H+ + 3-Phosphoglycerate in the cytosol. ATP:3-phospho-D-glycerate 1-phosphotransferase (EC 2.7.2.3), no gene assigned.
- 2-Phospho-D-glycerate ⇌ 3-Phosphoglycerate in the cytosol. 2-Phospho-D-glycerate 2,3-phosphomutase (EC 5.4.2.1, 5.4.2.4), no gene assigned.
- D-Glucose ⇌ beta-D-Glucose in the cytosol. alpha-D-Glucose 1-epimerase (EC 5.1.3.3), no gene assigned.
- ATP + beta-D-Glucose → ADP + beta-D-Glucose 6-phosphate in the cytosol. ATP:D-glucose 6-phosphotransferase (EC 2.7.1.1, 2.7.1.2), no gene assigned.
- Pyrroloquinoline-quinone + Ethanol → Acetaldehyde + PQQH2 in the cytosol. alcohol dehydrogenase, forward rxn (ethanol -> acetaldehyde) (EC 1.1.99.8, 1.1.1.1), no gene assigned.